Fatty acid beta-oxidation in Mycolicibacterium austroafricanum

Class: Lipid metabolism. Proteins placed by automatic annotation (unreviewed entries).

Member: 3-hydroxyacyl-CoA dehydrogenase (EC 1.1.1.35). Genes: fadB_3 (AELLOGFF_03558, A0A5S9PNA2)
  a (3S)-3-hydroxyacyl-CoA + NAD(+) = a 3-oxoacyl-CoA + NADH + H(+) [RHEA:22432]
Other members. Genes: echA8_10 (AELLOGFF_03369, A0A5S9PE40)
